Organism: Saccharothrix syringae. Proteins placed by automatic annotation (unreviewed entries).

Other members. Genes: treZ (EKG83_35275, A0A5Q0H6Y1)

Pathway: trehalose biosynthesis (glycan biosynthesis) in Saccharothrix syringae.
